L-phenylalanine biosynthesis in Eikenella longinqua

Class: Amino-acid biosynthesis. Proteins placed by automatic annotation (unreviewed entries).

Sub-pathway: phenylpyruvate from prephenate
Step 1 of 1: prephenate dehydratase (EC 4.2.1.51); chorismate mutase (EC 5.4.99.5). Genes: A7P95_07460 (A0A1A9RVX9)
  prephenate + H(+) = 3-phenylpyruvate + CO2 + H2O [RHEA:21648]
  chorismate = prephenate [RHEA:13897]
